EMBL GEMs Tropicibacter litoreus R37 CECT 7639: Glycerophospholipid metabolism
Organism: Tropicibacter litoreus R37 CECT 7639
113 reactions and 19 genes.
The model file names no subsystems; reactions are grouped by the subsystem or pathway that their identifiers have in BiGG, VMH, KEGG or MetaCyc, so a group may be only a fragment of its pathway.

1. 2-acyl-glycerophospho-ethanolamine acyltransferase (n-C12:0) (2AGPEAT120)
   2-Acyl-sn-glycero-3-phosphoethanolamine (n-C12:0) + ATP + Dodecanoate (n-C12:0) -> AMP + Phosphatidylethanolamine (didodecanoyl, n-C12:0) + Diphosphate  (cytosol)

2. 2-acyl-glycerophospho-ethanolamine acyltransferase (n-C14:0) (2AGPEAT140)
   2-Acyl-sn-glycero-3-phosphoethanolamine (n-C14:0) + ATP + Tetradecanoate (n-C14:0) -> AMP + Phosphatidylethanolamine (ditetradecanoyl, n-C14:0) + Diphosphate  (cytosol)

3. 2-acyl-glycerophospho-ethanolamine acyltransferase (n-C14:1) (2AGPEAT141)
   2-Acyl-sn-glycero-3-phosphoethanolamine (n-C14:1) + ATP + Tetradecenoate (n-C14:1) -> AMP + Phosphatidylethanolamine (ditetradec-7-enoyl, n-C14:1) + Diphosphate  (cytosol)

4. 2-acyl-glycerophospho-ethanolamine acyltransferase (n-C16:1) (2AGPEAT161)
   2-Acyl-sn-glycero-3-phosphoethanolamine (n-C16:1) + ATP + Hexadecenoate (n-C16:1) -> AMP + Phosphatidylethanolamine (dihexadec-9enoyl, n-C16:1) + Diphosphate  (cytosol)

5. 2-acyl-glycerophospho-ethanolamine acyltransferase (n-C18:1) (2AGPEAT181)
   2-Acyl-sn-glycero-3-phosphoethanolamine (n-C18:1) + ATP + Octadecenoate (n-C18:1) -> AMP + Phosphatidylethanolamine (dioctadec-11-enoyl, n-C18:1) + Diphosphate  (cytosol)

6. 2-acyl-glycerophospho-glycerol acyltransferase (n-C14:1) (2AGPGAT141)
   2-Acyl-sn-glycero-3-phosphoglycerol (n-C14:1) + ATP + Tetradecenoate (n-C14:1) -> AMP + Phosphatidylglycerol (ditetradec-7-enoyl, n-C14:1) + Diphosphate  (cytosol)

7. Acyl-(acyl carrier protein):phosphate acyltransferase (C12:0) (ACPPAT120)
   Dodecanoyl-ACP (n-C12:0ACP) + H+ + Phosphate -> Acyl carrier protein + Dodecanoly-phosphate (n-C12:0)  (cytosol)
   Genes: WP_085795808.1 or (WP_028091986.1 and WP_085795808.1)

8. Acyl-phosphate:glycerol-3-phosphate acyltransferase (C12:0) (APG3PAT120)
   Dodecanoly-phosphate (n-C12:0) + Glycerol 3-phosphate -> 1-dodecanoyl-sn-glycerol 3-phosphate + H+ + Phosphate  (cytosol)
   Genes: WP_085797340.1

9. 1-tetradecanoyl-sn-glycerol 3-phosphate O-acyltransferase (n-C12:0) (AGPAT120), EC 2.3.1.51
   1-dodecanoyl-sn-glycerol 3-phosphate + Dodecanoyl-ACP (n-C12:0ACP) -> Acyl carrier protein + 1,2-didodecanoyl-sn-glycerol 3-phosphate  (cytosol)

10. CDP-diacylglycerol synthetase (n-C12:0) (DASYN120), EC 2.7.7.41
   CTP + H+ + 1,2-didodecanoyl-sn-glycerol 3-phosphate -> CDP-1,2-didodecanoylglycerol + Diphosphate  (cytosol)
   Genes: WP_085795385.1

11. Phosphatidylglycerol synthase (n-C12:0) (PGSA120), EC 2.7.8.5
   CDP-1,2-didodecanoylglycerol + Glycerol 3-phosphate -> CMP + H+ + Phosphatidylglycerophosphate (didodecanoyl, n-C12:0)  (cytosol)
   Genes: WP_085797323.1

12. Phosphatidylglycerol phosphate phosphatase (n-C14:0) (PGPP120), EC 3.1.3.27
   H2O + Phosphatidylglycerophosphate (didodecanoyl, n-C12:0) -> Phosphatidylglycerol (didodecanoyl, n-C12:0) + Phosphate  (cytosol)
   Genes: WP_085796348.1

13. Acyl-(acyl carrier protein):phosphate acyltransferase (C14:0) (ACPPAT140)
   H+ + Myristoyl-ACP (n-C14:0ACP) + Phosphate -> Acyl carrier protein + Tetradecanoyl-phosphate (n-C14:0)  (cytosol)
   Genes: WP_085795808.1 or (WP_028091986.1 and WP_085795808.1)

14. Acyl-phosphate:glycerol-3-phosphate acyltransferase (C14:0) (APG3PAT140)
   Glycerol 3-phosphate + Tetradecanoyl-phosphate (n-C14:0) -> 1-tetradecanoyl-sn-glycerol 3-phosphate + H+ + Phosphate  (cytosol)
   Genes: WP_085797340.1

15. 1-tetradecanoyl-sn-glycerol 3-phosphate O-acyltransferase (n-C14:0) (AGPAT140), EC 2.3.1.51
   1-tetradecanoyl-sn-glycerol 3-phosphate + Myristoyl-ACP (n-C14:0ACP) -> Acyl carrier protein + 1,2-ditetradecanoyl-sn-glycerol 3-phosphate  (cytosol)

16. CDP-diacylglycerol synthetase (n-C14:0) (DASYN140), EC 2.7.7.41
   CTP + H+ + 1,2-ditetradecanoyl-sn-glycerol 3-phosphate -> CDP-1,2-ditetradecanoylglycerol + Diphosphate  (cytosol)
   Genes: WP_085795385.1

17. Phosphatidylglycerol synthase (n-C14:0) (PGSA140)
   CDP-1,2-ditetradecanoylglycerol + Glycerol 3-phosphate -> CMP + H+ + Phosphatidylglycerophosphate (ditetradecanoyl, n-C14:0)  (cytosol)
   Genes: WP_085797323.1

18. Phosphatidylglycerol phosphate phosphatase (n-C14:0) (PGPP140)
   H2O + Phosphatidylglycerophosphate (ditetradecanoyl, n-C14:0) -> Phosphatidylglycerol (ditetradecanoyl, n-C14:0) + Phosphate  (cytosol)

19. Acyl-(acyl carrier protein):phosphate acyltransferase (C14:1) (ACPPAT141)
   H+ + Phosphate + Cis-tetradec-7-enoyl-[acyl-carrier protein] (n-C14:1) -> Acyl carrier protein + Tetradecanoyl-phosphate (n-C14:1)  (cytosol)
   Genes: WP_085795808.1 or (WP_028091986.1 and WP_085795808.1)

20. Acyl-phosphate:glycerol-3-phosphate acyltransferase (C14:1) (APG3PAT141)
   Glycerol 3-phosphate + Tetradecanoyl-phosphate (n-C14:1) -> 1-tetradec-7-enoyl-sn-glycerol 3-phosphate + H+ + Phosphate  (cytosol)
   Genes: WP_085797340.1

21. 1-tetradec-7-enoyl-sn-glycerol 3-phosphate O-acyltransferase (n-C14:1) (AGPAT141), EC 2.3.1.51
   1-tetradec-7-enoyl-sn-glycerol 3-phosphate + Cis-tetradec-7-enoyl-[acyl-carrier protein] (n-C14:1) -> Acyl carrier protein + 1,2-ditetradec-7-enoyl-sn-glycerol 3-phosphate  (cytosol)

22. CDP-diacylglycerol synthetase (n-C14:1) (DASYN141), EC 2.7.7.41
   CTP + H+ + 1,2-ditetradec-7-enoyl-sn-glycerol 3-phosphate -> CDP-1,2-ditetradec-7-enoylglycerol + Diphosphate  (cytosol)
   Genes: WP_085795385.1

23. Phosphatidylglycerol synthase (n-C14:1) (PGSA141)
   CDP-1,2-ditetradec-7-enoylglycerol + Glycerol 3-phosphate -> CMP + H+ + Phosphatidylglycerophosphate (ditetradec-7-enoyl, n-C14:1)  (cytosol)
   Genes: WP_085797323.1

24. Acyl-(acyl carrier protein):phosphate acyltransferase (C16:0) (ACPPAT160)
   H+ + Palmitoyl-ACP (n-C16:0ACP) + Phosphate -> Acyl carrier protein + Hexadecanoyl-phosphate (n-C16:0)  (cytosol)
   Genes: WP_085795808.1 or (WP_028091986.1 and WP_085795808.1)

25. Acyl-phosphate:glycerol-3-phosphate acyltransferase (C16:0) (APG3PAT160)
   Glycerol 3-phosphate + Hexadecanoyl-phosphate (n-C16:0) -> 1-hexadecanoyl-sn-glycerol 3-phosphate + H+ + Phosphate  (cytosol)
   Genes: WP_085797340.1

26. 1-hexadecanoyl-sn-glycerol 3-phosphate O-acyltransferase (n-C16:0) (AGPAT160), EC 2.3.1.51
   1-hexadecanoyl-sn-glycerol 3-phosphate + Palmitoyl-ACP (n-C16:0ACP) -> Acyl carrier protein + 1,2-dihexadecanoyl-sn-glycerol 3-phosphate  (cytosol)

27. CDP-diacylglycerol synthetase (n-C16:0) (DASYN160), EC 2.7.7.41
   CTP + H+ + 1,2-dihexadecanoyl-sn-glycerol 3-phosphate -> CDP-1,2-dihexadecanoylglycerol + Diphosphate  (cytosol)
   Genes: WP_085795385.1

28. Phosphatidylglycerol synthase (n-C16:0) (PGSA160), EC 2.7.8.5
   CDP-1,2-dihexadecanoylglycerol + Glycerol 3-phosphate -> CMP + H+ + Phosphatidylglycerophosphate (dihexadecanoyl, n-C16:0)  (cytosol)
   Genes: WP_085797323.1

29. Phosphatidylglycerol phosphate phosphatase (n-C16:0) (PGPP160), EC 3.1.3.27
   H2O + Phosphatidylglycerophosphate (dihexadecanoyl, n-C16:0) -> Phosphatidylglycerol (dihexadecanoyl, n-C16:0) + Phosphate  (cytosol)
   Genes: WP_085796348.1

30. Phosphatidylserine syntase (n-C16:0) (PSSA160), EC 2.7.8.8
   CDP-1,2-dihexadecanoylglycerol + L-Serine -> CMP + H+ + Phosphatidylserine (dihexadecanoyl, n-C16:0)  (cytosol)
   Genes: WP_085794879.1

31. Phosphatidylserine decarboxylase (n-C16:0) (PSD160), EC 4.1.1.65
   H+ + Phosphatidylserine (dihexadecanoyl, n-C16:0) -> CO2 + Phosphatidylethanolamine (dihexadecanoyl, n-C16:0)  (cytosol)
   Genes: WP_085794878.1

32. Acyl-(acyl carrier protein):phosphate acyltransferase (C16:1) (ACPPAT161)
   H+ + Cis-hexadec-9-enoyl-[acyl-carrier protein] (n-C16:1) + Phosphate -> Acyl carrier protein + Hexadecanoyl-phosphate (n-C16:1)  (cytosol)
   Genes: WP_085795808.1 or (WP_028091986.1 and WP_085795808.1)

33. Acyl-phosphate:glycerol-3-phosphate acyltransferase (C16:1) (APG3PAT161)
   Glycerol 3-phosphate + Hexadecanoyl-phosphate (n-C16:1) -> 1-hexadec-9-enoyl-sn-glycerol 3-phosphate + H+ + Phosphate  (cytosol)
   Genes: WP_085797340.1

34. 1-hexadec-7-enoyl-sn-glycerol 3-phosphate O-acyltransferase (n-C16:1) (AGPAT161), EC 2.3.1.51
   1-hexadec-9-enoyl-sn-glycerol 3-phosphate + Cis-hexadec-9-enoyl-[acyl-carrier protein] (n-C16:1) -> Acyl carrier protein + 1,2-dihexadec-9-enoyl-sn-glycerol 3-phosphate  (cytosol)

35. CDP-diacylglycerol synthetase (n-C16:1) (DASYN161), EC 2.7.7.41
   CTP + H+ + 1,2-dihexadec-9-enoyl-sn-glycerol 3-phosphate -> CDP-1,2-dihexadec-9-enoylglycerol + Diphosphate  (cytosol)
   Genes: WP_085795385.1

36. Phosphatidylglycerol synthase (n-C16:1) (PGSA161), EC 2.7.8.5
   CDP-1,2-dihexadec-9-enoylglycerol + Glycerol 3-phosphate -> CMP + H+ + Phosphatidylglycerophosphate (dihexadec-9-enoyl, n-C16:1)  (cytosol)
   Genes: WP_085797323.1

37. Phosphatidylglycerol phosphate phosphatase (n-C16:1) (PGPP161), EC 3.1.3.27
   H2O + Phosphatidylglycerophosphate (dihexadec-9-enoyl, n-C16:1) -> Phosphatidylglycerol (dihexadec-9-enoyl, n-C16:1) + Phosphate  (cytosol)
   Genes: WP_085796348.1

38. Acyl-(acyl carrier protein):phosphate acyltransferase (C18:0) (ACPPAT180)
   H+ + Octadecanoyl-ACP (n-C18:0ACP) + Phosphate -> Acyl carrier protein + Octadecanoyl-phosphate (n-C18:0)  (cytosol)
   Genes: WP_085795808.1 or (WP_028091986.1 and WP_085795808.1)

39. Acyl-phosphate:glycerol-3-phosphate acyltransferase (C18:0) (APG3PAT180)
   Glycerol 3-phosphate + Octadecanoyl-phosphate (n-C18:0) -> 1-octadecanoyl-sn-glycerol 3-phosphate + H+ + Phosphate  (cytosol)
   Genes: WP_085797340.1

40. 1-octadecanoyl-sn-glycerol 3-phosphate O-acyltransferase (n-C18:0) (AGPAT180), EC 2.3.1.51
   1-octadecanoyl-sn-glycerol 3-phosphate + Octadecanoyl-ACP (n-C18:0ACP) -> Acyl carrier protein + 1,2-dioctadecanoyl-sn-glycerol 3-phosphate  (cytosol)

41. CDP-diacylglycerol synthetase (n-C18:0) (DASYN180), EC 2.7.7.41
   CTP + H+ + 1,2-dioctadecanoyl-sn-glycerol 3-phosphate -> CDP-1,2-dioctadecanoylglycerol + Diphosphate  (cytosol)
   Genes: WP_085795385.1

42. Phosphatidylglycerol synthase (n-C18:0) (PGSA180), EC 2.7.8.5
   CDP-1,2-dioctadecanoylglycerol + Glycerol 3-phosphate -> CMP + H+ + Phosphatidylglycerophosphate (dioctadecanoyl, n-C18:0)  (cytosol)
   Genes: WP_085797323.1

43. Phosphatidylglycerol phosphate phosphatase (n-C18:0) (PGPP180), EC 3.1.3.27
   H2O + Phosphatidylglycerophosphate (dioctadecanoyl, n-C18:0) -> Phosphatidylglycerol (dioctadecanoyl, n-C18:0) + Phosphate  (cytosol)
   Genes: WP_085796348.1

44. Phosphatidylserine syntase (n-C18:0) (PSSA180), EC 2.7.8.8
   CDP-1,2-dioctadecanoylglycerol + L-Serine -> CMP + H+ + Phosphatidylserine (dioctadecanoyl, n-C18:0)  (cytosol)
   Genes: WP_085794879.1

45. Phosphatidylserine decarboxylase (n-C18:0) (PSD180), EC 4.1.1.65
   H+ + Phosphatidylserine (dioctadecanoyl, n-C18:0) -> CO2 + Phosphatidylethanolamine (dioctadecanoyl, n-C18:0)  (cytosol)
   Genes: WP_085794878.1

46. Acyl-(acyl carrier protein):phosphate acyltransferase (C18:1) (ACPPAT181)
   H+ + Cis-octadec-11-enoyl-[acyl-carrier protein] (n-C18:1) + Phosphate -> Acyl carrier protein + Octadecanoyl-phosphate (n-C18:1)  (cytosol)
   Genes: WP_085795808.1 or (WP_028091986.1 and WP_085795808.1)

47. Acyl-phosphate:glycerol-3-phosphate acyltransferase (C18:1) (APG3PAT181)
   Glycerol 3-phosphate + Octadecanoyl-phosphate (n-C18:1) -> 1-octadec-11-enoyl-sn-glycerol 3-phosphate + H+ + Phosphate  (cytosol)
   Genes: WP_085797340.1

48. 1-octadec-7-enoyl-sn-glycerol 3-phosphate O-acyltransferase (n-C18:1) (AGPAT181), EC 2.3.1.51
   1-octadec-11-enoyl-sn-glycerol 3-phosphate + Cis-octadec-11-enoyl-[acyl-carrier protein] (n-C18:1) -> Acyl carrier protein + 1,2-dioctadec-11-enoyl-sn-glycerol 3-phosphate  (cytosol)

49. CDP-diacylglycerol synthetase (n-C18:1) (DASYN181), EC 2.7.7.41
   CTP + H+ + 1,2-dioctadec-11-enoyl-sn-glycerol 3-phosphate -> CDP-1,2-dioctadec-11-enoylglycerol + Diphosphate  (cytosol)
   Genes: WP_085795385.1

50. Phosphatidylglycerol synthase (n-C18:1) (PGSA181), EC 2.7.8.5
   CDP-1,2-dioctadec-11-enoylglycerol + Glycerol 3-phosphate -> CMP + H+ + Phosphatidylglycerophosphate (dioctadec-11-enoyl, n-C18:1)  (cytosol)
   Genes: WP_085797323.1

51. Phosphatidylglycerol phosphate phosphatase (n-C18:1) (PGPP181), EC 3.1.3.27
   H2O + Phosphatidylglycerophosphate (dioctadec-11-enoyl, n-C18:1) -> Phosphatidylglycerol (dioctadec-11-enoyl, n-C18:1) + Phosphate  (cytosol)
   Genes: WP_085796348.1

52. Diacylglycerol kinase (n-C14:1) (DAGK141)
   1,2-Diacyl-sn-glycerol (ditetradec-7-enoyl, n-C14:1) + ATP -> ADP + H+ + 1,2-ditetradec-7-enoyl-sn-glycerol 3-phosphate  (cytosol)

53. Glycerophosphodiester phosphodiesterase (Glycerophosphocholine) (GPDDA1), EC 3.1.4.46
   Sn-Glycero-3-phosphocholine + H2O -> Choline + Glycerol 3-phosphate + H+  (cytosol)
   Genes: WP_085793958.1 or WP_085797609.1 or WP_085797862.1

54. Glycerol-3-phosphate acyltransferase (C12:0) (G3PAT120), EC 2.3.1.15
   Dodecanoyl-ACP (n-C12:0ACP) + Glycerol 3-phosphate -> 1-dodecanoyl-sn-glycerol 3-phosphate + Acyl carrier protein  (cytosol)
   Genes: WP_085797426.1

55. Glycerol-3-phosphate acyltransferase (C16:0) (G3PAT160), EC 2.3.1.15
   Glycerol 3-phosphate + Palmitoyl-ACP (n-C16:0ACP) -> 1-hexadecanoyl-sn-glycerol 3-phosphate + Acyl carrier protein  (cytosol)
   Genes: WP_085797426.1

56. Glycerol-3-phosphate acyltransferase (C16:1) (G3PAT161), EC 2.3.1.15
   Glycerol 3-phosphate + Cis-hexadec-9-enoyl-[acyl-carrier protein] (n-C16:1) -> 1-hexadec-9-enoyl-sn-glycerol 3-phosphate + Acyl carrier protein  (cytosol)
   Genes: WP_085797426.1

57. Glycerol-3-phosphate acyltransferase (C18:0) (G3PAT180), EC 2.3.1.15
   Glycerol 3-phosphate + Octadecanoyl-ACP (n-C18:0ACP) -> 1-octadecanoyl-sn-glycerol 3-phosphate + Acyl carrier protein  (cytosol)
   Genes: WP_085797426.1

58. Glycerol-3-phosphate acyltransferase (C18:1) (G3PAT181), EC 2.3.1.15
   Glycerol 3-phosphate + Cis-octadec-11-enoyl-[acyl-carrier protein] (n-C18:1) -> 1-octadec-11-enoyl-sn-glycerol 3-phosphate + Acyl carrier protein  (cytosol)
   Genes: WP_085797426.1

59. Glycerol-3-phosphate dehydrogenase (NAD) (G3PD1), EC 1.1.1.94
   Glycerol 3-phosphate + NAD+ <-> Dihydroxyacetone phosphate + H+ + NADH  (cytosol)
   Genes: WP_085794444.1 or WP_085797638.1

60. Glycerophosphodiester phosphodiesterase (Glycerophosphoserine) (GPDDA3), EC 3.1.4.46
   Glycerophosphoserine + H2O -> Glycerol 3-phosphate + H+ + L-Serine  (cytosol)
   Genes: WP_085797609.1 or WP_085797862.1

61. Glycerophosphodiester phosphodiesterase (Glycerophosphoglycerol) (GPDDA4), EC 3.1.4.46
   Glycerophosphoglycerol + H2O -> Glycerol + Glycerol 3-phosphate + H+  (cytosol)
   Genes: WP_085797609.1 or WP_085797862.1

62. Glycerophosphodiester phosphodiesterase (Glycerophosphoinositol) (GPDDA5), EC 3.1.4.44
   Sn-Glycero-3-phospho-1-inositol + H2O -> Glycerol 3-phosphate + H+ + Myo-Inositol  (cytosol)
   Genes: WP_085797609.1 or WP_085797862.1

63. Lysophospholipase L2 (2-acylglycerophosphoethanolamine, n-C16:0) (LPLIPAL2E160), EC 3.1.1.5
   2-Acyl-sn-glycero-3-phosphoethanolamine (n-C16:0) + H2O -> Sn-Glycero-3-phosphoethanolamine + H+ + Hexadecanoate (n-C16:0)  (cytosol)
   Genes: WP_085796066.1

64. Glycerophosphodiester phosphodiesterase (Glycerophosphoethanolamine) (GPDDA2), EC 3.1.4.46
   Sn-Glycero-3-phosphoethanolamine + H2O -> Ethanolamine + Glycerol 3-phosphate + H+  (cytosol)
   Genes: WP_085793958.1 or WP_085795226.1 or WP_085797609.1 or WP_085797862.1

65. Lysophospholipase L2 (2-acylglycerophosphoethanolamine, n-C18:0) (LPLIPAL2E180), EC 3.1.1.5
   2-Acyl-sn-glycero-3-phosphoethanolamine (n-C18:0) + H2O -> Sn-Glycero-3-phosphoethanolamine + H+ + Octadecanoate (n-C18:0)  (cytosol)
   Genes: WP_085796066.1

66. Phosphatidylglycerol phosphate phosphatase (periplasm, n-C14:0) (PGPP120pp), EC 3.1.3.27
   H2O + Phosphatidylglycerophosphate (didodecanoyl, n-C12:0) -> Phosphatidylglycerol (didodecanoyl, n-C12:0) + Phosphate  (periplasm)
   Genes: WP_085796348.1

67. Cardiolipin synthase (periplasmic, n-C12:0) (CLPNS120pp)
   2 Phosphatidylglycerol (didodecanoyl, n-C12:0) <-> Cardiolipin (tetradodecanoyl, n-C12:0) + Glycerol  (periplasm)
   Genes: WP_085795079.1 or WP_085795671.1

68. Cardiolipin hydrolase (periplasm, n-C12:0) (CLPNH120pp)
   Cardiolipin (tetradodecanoyl, n-C12:0) + H2O -> H+ + 1,2-didodecanoyl-sn-glycerol 3-phosphate + Phosphatidylglycerol (didodecanoyl, n-C12:0)  (periplasm)

69. Phospholipase A2 (phosphatidate, n-C12:0) (periplasm) (PLIPA2A120pp), EC 3.1.1.4
   H2O + 1,2-didodecanoyl-sn-glycerol 3-phosphate -> 1-dodecanoyl-sn-glycerol 3-phosphate + Dodecanoate (n-C12:0) + H+  (periplasm)

70. Lysophospholipase L1 (2-acylglycerophosphotidate, n-C12:0) (periplasm) (LPLIPAL1A120pp), EC 3.1.1.5
   1-dodecanoyl-sn-glycerol 3-phosphate + H2O -> Dodecanoate (n-C12:0) + Glycerol 3-phosphate + H+  (periplasm)
   Genes: WP_085797479.1

71. Phospholipase A2 (phosphatidylglycerol, n-C12:0) (periplasm) (PLIPA2G120pp)
   H2O + Phosphatidylglycerol (didodecanoyl, n-C12:0) -> 1-Acyl-sn-glycero-3-phosphoglycerol (n-C12:0) + Dodecanoate (n-C12:0) + H+  (periplasm)

72. Lysophospholipase L1 (2-acylglycerophosphoglycerol, n-C12:0) (periplasm) (LPLIPAL1G120pp)
   1-Acyl-sn-glycero-3-phosphoglycerol (n-C12:0) + H2O -> Dodecanoate (n-C12:0) + Glycerophosphoglycerol + H+  (periplasm)
   Genes: WP_085797479.1

73. Cardiolipin synthase (periplasmic, n-C14:0) (CLPNS140pp)
   2 Phosphatidylglycerol (ditetradecanoyl, n-C14:0) <-> Cardiolipin (tetratetradecanoyl, n-C14:0) + Glycerol  (periplasm)
   Genes: WP_085795079.1

74. Cardiolipin hydrolase (periplasm, n-C14:0) (CLPNH140pp)
   Cardiolipin (tetratetradecanoyl, n-C14:0) + H2O -> H+ + 1,2-ditetradecanoyl-sn-glycerol 3-phosphate + Phosphatidylglycerol (ditetradecanoyl, n-C14:0)  (periplasm)

75. Phospholipase A2 (phosphatidate, n-C14:0) (periplasm) (PLIPA2A140pp), EC 3.1.1.4
   H2O + 1,2-ditetradecanoyl-sn-glycerol 3-phosphate -> 1-tetradecanoyl-sn-glycerol 3-phosphate + H+ + Tetradecanoate (n-C14:0)  (periplasm)

76. Lysophospholipase L1 (2-acylglycerophosphotidate, n-C14:0) (periplasm) (LPLIPAL1A140pp), EC 3.1.1.5
   1-tetradecanoyl-sn-glycerol 3-phosphate + H2O -> Glycerol 3-phosphate + H+ + Tetradecanoate (n-C14:0)  (periplasm)
   Genes: WP_085797479.1

77. Cardiolipin synthase (periplasmic, n-C14:1) (CLPNS141pp)
   2 Phosphatidylglycerol (ditetradec-7-enoyl, n-C14:1) <-> Cardiolipin (tetratetradec-7-enoyl, n-C14:1) + Glycerol  (periplasm)
   Genes: WP_085795079.1

78. Cardiolipin hydrolase (periplasm, n-C14:1) (CLPNH141pp)
   Cardiolipin (tetratetradec-7-enoyl, n-C14:1) + H2O -> H+ + 1,2-ditetradec-7-enoyl-sn-glycerol 3-phosphate + Phosphatidylglycerol (ditetradec-7-enoyl, n-C14:1)  (periplasm)

79. Phosphatidate phosphatase (periplasmic, n-C14:1) (PAPA141pp)
   H2O + 1,2-ditetradec-7-enoyl-sn-glycerol 3-phosphate -> 1,2-Diacyl-sn-glycerol (ditetradec-7-enoyl, n-C14:1) + Phosphate  (periplasm)

80. Phospholipase A2 (phosphatidate, n-C14:1) (periplasm) (PLIPA2A141pp), EC 3.1.1.4
   H2O + 1,2-ditetradec-7-enoyl-sn-glycerol 3-phosphate -> 1-tetradec-7-enoyl-sn-glycerol 3-phosphate + H+ + Tetradecenoate (n-C14:1)  (periplasm)

81. Lysophospholipase L1 (2-acylglycerophosphotidate, n-C14:1) (periplasm) (LPLIPAL1A141pp), EC 3.1.1.5
   1-tetradec-7-enoyl-sn-glycerol 3-phosphate + H2O -> Glycerol 3-phosphate + H+ + Tetradecenoate (n-C14:1)  (periplasm)
   Genes: WP_085797479.1

82. Phospholipase A1 (phosphatidylglycerol, n-C14:1) (periplasm) (PLIPA1G141pp)
   H2O + Phosphatidylglycerol (ditetradec-7-enoyl, n-C14:1) -> 2-Acyl-sn-glycero-3-phosphoglycerol (n-C14:1) + H+ + Tetradecenoate (n-C14:1)  (periplasm)

83. Cardiolipin synthase (periplasmic, n-C16:0) (CLPNS160pp)
   2 Phosphatidylglycerol (dihexadecanoyl, n-C16:0) <-> Cardiolipin (tetrahexadecanoyl, n-C16:0) + Glycerol  (periplasm)
   Genes: WP_085795079.1 or WP_085795671.1

84. Cardiolipin hydrolase (periplasm, n-C16:0) (CLPNH160pp)
   Cardiolipin (tetrahexadecanoyl, n-C16:0) + H2O -> H+ + 1,2-dihexadecanoyl-sn-glycerol 3-phosphate + Phosphatidylglycerol (dihexadecanoyl, n-C16:0)  (periplasm)

85. Phospholipase A2 (phosphatidate, n-C16:0) (periplasm) (PLIPA2A160pp), EC 3.1.1.4
   H2O + 1,2-dihexadecanoyl-sn-glycerol 3-phosphate -> 1-hexadecanoyl-sn-glycerol 3-phosphate + H+ + Hexadecanoate (n-C16:0)  (periplasm)

86. Lysophospholipase L1 (2-acylglycerophosphotidate, n-C16:0) (periplasm) (LPLIPAL1A160pp), EC 3.1.1.5
   1-hexadecanoyl-sn-glycerol 3-phosphate + H2O -> Glycerol 3-phosphate + H+ + Hexadecanoate (n-C16:0)  (periplasm)
   Genes: WP_085797479.1

87. Cardiolipin synthase (periplasmic, n-C16:1) (CLPNS161pp)
   2 Phosphatidylglycerol (dihexadec-9-enoyl, n-C16:1) <-> Cardiolipin (tetrahexadec-9-enoyl, n-C16:1) + Glycerol  (periplasm)
   Genes: WP_085795079.1 or WP_085795671.1

88. Cardiolipin hydrolase (periplasm, n-C16:1) (CLPNH161pp)
   Cardiolipin (tetrahexadec-9-enoyl, n-C16:1) + H2O -> H+ + 1,2-dihexadec-9-enoyl-sn-glycerol 3-phosphate + Phosphatidylglycerol (dihexadec-9-enoyl, n-C16:1)  (periplasm)

89. Phospholipase A2 (phosphatidate, n-C16:1) (periplasm) (PLIPA2A161pp)
   H2O + 1,2-dihexadec-9-enoyl-sn-glycerol 3-phosphate -> 1-hexadec-9-enoyl-sn-glycerol 3-phosphate + H+ + Hexadecenoate (n-C16:1)  (periplasm)

90. Lysophospholipase L1 (2-acylglycerophosphotidate, n-C16:1) (periplasm) (LPLIPAL1A161pp)
   1-hexadec-9-enoyl-sn-glycerol 3-phosphate + H2O -> Glycerol 3-phosphate + H+ + Hexadecenoate (n-C16:1)  (periplasm)
   Genes: WP_085797479.1

91. Cardiolipin synthase (periplasmic, n-C18:0) (CLPNS180pp)
   2 Phosphatidylglycerol (dioctadecanoyl, n-C18:0) <-> Cardiolipin (tetraoctadecanoyl, n-C18:0) + Glycerol  (periplasm)
   Genes: WP_085795079.1 or WP_085795671.1

92. Cardiolipin hydrolase (periplasm, n-C18:0) (CLPNH180pp)
   Cardiolipin (tetraoctadecanoyl, n-C18:0) + H2O -> H+ + 1,2-dioctadecanoyl-sn-glycerol 3-phosphate + Phosphatidylglycerol (dioctadecanoyl, n-C18:0)  (periplasm)

93. Phospholipase A2 (phosphatidate, n-C18:0) (periplasm) (PLIPA2A180pp), EC 3.1.1.4
   H2O + 1,2-dioctadecanoyl-sn-glycerol 3-phosphate -> 1-octadecanoyl-sn-glycerol 3-phosphate + H+ + Octadecanoate (n-C18:0)  (periplasm)

94. Lysophospholipase L1 (2-acylglycerophosphotidate, n-C18:0) (periplasm) (LPLIPAL1A180pp), EC 3.1.1.5
   1-octadecanoyl-sn-glycerol 3-phosphate + H2O -> Glycerol 3-phosphate + H+ + Octadecanoate (n-C18:0)  (periplasm)
   Genes: WP_085797479.1

95. Cardiolipin synthase (periplasmic, n-C18:1) (CLPNS181pp)
   2 Phosphatidylglycerol (dioctadec-11-enoyl, n-C18:1) <-> Cardiolipin (tetraoctadec-11-enoyl, n-C18:1) + Glycerol  (periplasm)
   Genes: WP_085795079.1 or WP_085795671.1

96. Cardiolipin hydrolase (periplasm, n-C18:1) (CLPNH181pp)
   Cardiolipin (tetraoctadec-11-enoyl, n-C18:1) + H2O -> H+ + 1,2-dioctadec-11-enoyl-sn-glycerol 3-phosphate + Phosphatidylglycerol (dioctadec-11-enoyl, n-C18:1)  (periplasm)

97. Phospholipase A2 (phosphatidate, n-C18:1) (periplasm) (PLIPA2A181pp)
   H2O + 1,2-dioctadec-11-enoyl-sn-glycerol 3-phosphate -> 1-octadec-11-enoyl-sn-glycerol 3-phosphate + H+ + Octadecenoate (n-C18:1)  (periplasm)

98. Lysophospholipase L1 (2-acylglycerophosphotidate, n-C18:1) (periplasm) (LPLIPAL1A181pp)
   1-octadec-11-enoyl-sn-glycerol 3-phosphate + H2O -> Glycerol 3-phosphate + H+ + Octadecenoate (n-C18:1)  (periplasm)
   Genes: WP_085797479.1

99. Phosphatidylglycerol phosphate phosphatase (periplasm, n-C14:0) (PGPP140pp)
   H2O + Phosphatidylglycerophosphate (ditetradecanoyl, n-C14:0) -> Phosphatidylglycerol (ditetradecanoyl, n-C14:0) + Phosphate  (periplasm)

100. Phosphatidylglycerol phosphate phosphatase (periplasm, n-C14:1) (PGPP141pp)
   H2O + Phosphatidylglycerophosphate (ditetradec-7-enoyl, n-C14:1) -> Phosphatidylglycerol (ditetradec-7-enoyl, n-C14:1) + Phosphate  (periplasm)

101. Phosphatidylglycerol phosphate phosphatase (periplasm, n-C16:0) (PGPP160pp), EC 3.1.3.27
   H2O + Phosphatidylglycerophosphate (dihexadecanoyl, n-C16:0) -> Phosphatidylglycerol (dihexadecanoyl, n-C16:0) + Phosphate  (periplasm)
   Genes: WP_085796348.1

102. Phosphatidylglycerol phosphate phosphatase (periplasm, n-C16:1) (PGPP161pp), EC 3.1.3.27
   H2O + Phosphatidylglycerophosphate (dihexadec-9-enoyl, n-C16:1) -> Phosphatidylglycerol (dihexadec-9-enoyl, n-C16:1) + Phosphate  (periplasm)
   Genes: WP_085796348.1

103. Phosphatidylglycerol phosphate phosphatase (periplasm, n-C18:0) (PGPP180pp), EC 3.1.3.27
   H2O + Phosphatidylglycerophosphate (dioctadecanoyl, n-C18:0) -> Phosphatidylglycerol (dioctadecanoyl, n-C18:0) + Phosphate  (periplasm)
   Genes: WP_085796348.1

104. Phosphatidylglycerol phosphate phosphatase (periplasm, n-C18:1) (PGPP181pp), EC 3.1.3.27
   H2O + Phosphatidylglycerophosphate (dioctadec-11-enoyl, n-C18:1) -> Phosphatidylglycerol (dioctadec-11-enoyl, n-C18:1) + Phosphate  (periplasm)
   Genes: WP_085796348.1

105. Phospholipase A1 (phosphatidylethanolamine, n-C12:0) (periplasm) (PLIPA1E120pp)
   H2O + Phosphatidylethanolamine (didodecanoyl, n-C12:0) -> 2-Acyl-sn-glycero-3-phosphoethanolamine (n-C12:0) + Dodecanoate (n-C12:0) + H+  (periplasm)

106. Phospholipase A1 (phosphatidylethanolamine, n-C14:0) (periplasm) (PLIPA1E140pp)
   H2O + Phosphatidylethanolamine (ditetradecanoyl, n-C14:0) -> 2-Acyl-sn-glycero-3-phosphoethanolamine (n-C14:0) + H+ + Tetradecanoate (n-C14:0)  (periplasm)

107. Phospholipase A1 (phosphatidylethanolamine, n-C14:1) (periplasm) (PLIPA1E141pp)
   H2O + Phosphatidylethanolamine (ditetradec-7-enoyl, n-C14:1) -> 2-Acyl-sn-glycero-3-phosphoethanolamine (n-C14:1) + H+ + Tetradecenoate (n-C14:1)  (periplasm)

108. Phospholipase A1 (phosphatidylethanolamine, n-C16:1) (periplasm) (PLIPA1E161pp)
   H2O + Phosphatidylethanolamine (dihexadec-9enoyl, n-C16:1) -> 2-Acyl-sn-glycero-3-phosphoethanolamine (n-C16:1) + H+ + Hexadecenoate (n-C16:1)  (periplasm)

109. Phospholipase A1 (phosphatidylethanolamine, n-C18:1) (periplasm) (PLIPA1E181pp)
   H2O + Phosphatidylethanolamine (dioctadec-11-enoyl, n-C18:1) -> 2-Acyl-sn-glycero-3-phosphoethanolamine (n-C18:1) + H+ + Octadecenoate (n-C18:1)  (periplasm)

110. Phospholipase A2 (phosphatidylethanolamine, n-C16:0) (periplasm) (PLIPA2E160pp)
   H2O + Phosphatidylethanolamine (dihexadecanoyl, n-C16:0) -> 1-Acyl-sn-glycero-3-phosphoethanolamine (n-C16:0) + H+ + Hexadecanoate (n-C16:0)  (periplasm)

111. Lysophospholipase L1 (2-acylglycerophosphoethanolamine, n-C16:0) (periplasm) (LPLIPAL1E160pp)
   1-Acyl-sn-glycero-3-phosphoethanolamine (n-C16:0) + H2O -> Sn-Glycero-3-phosphoethanolamine + H+ + Hexadecanoate (n-C16:0)  (periplasm)
   Genes: WP_085797479.1

112. Phospholipase A2 (phosphatidylethanolamine, n-C18:0) (periplasm) (PLIPA2E180pp)
   H2O + Phosphatidylethanolamine (dioctadecanoyl, n-C18:0) -> 1-Acyl-sn-glycero-3-phosphoethanolamine (n-C18:0) + H+ + Octadecanoate (n-C18:0)  (periplasm)

113. Lysophospholipase L1 (2-acylglycerophosphoethanolamine, n-C18:0) (periplasm) (LPLIPAL1E180pp)
   1-Acyl-sn-glycero-3-phosphoethanolamine (n-C18:0) + H2O -> Sn-Glycero-3-phosphoethanolamine + H+ + Octadecanoate (n-C18:0)  (periplasm)
   Genes: WP_085797479.1